Protoporphyrin-IX biosynthesis in Winogradskyella endarachnes

Class: Porphyrin-containing compound metabolism. Proteins placed by automatic annotation (unreviewed entries).

Sub-pathway: 5-aminolevulinate from L-glutamyl-tRNA(Glu)
Step 1 of 2: glutamyl-tRNA reductase (EC 1.2.1.70). Genes: hemA (GN138_11060, A0A6L6U9M6)
  (S)-4-amino-5-oxopentanoate + tRNA(Glu) + NADP(+) = L-glutamyl-tRNA(Glu) + NADPH + H(+) [RHEA:12344]
Step 2 of 2: glutamate-1-semialdehyde 2,1-aminomutase (EC 5.4.3.8). Genes: hemL (GN138_10675, A0A6L6UAA0)
  (S)-4-amino-5-oxopentanoate = 5-aminolevulinate [RHEA:14265]

Sub-pathway: coproporphyrinogen-III from 5-aminolevulinate
Step 1 of 4: porphobilinogen synthase (EC 4.2.1.24). Genes: hemB (GN138_11105, A0A6L6UE14)
  2 5-aminolevulinate = porphobilinogen + 2 H2O + H(+) [RHEA:24064]
Step 4 of 4: uroporphyrinogen decarboxylase (EC 4.1.1.37). Genes: hemE (GN138_11075, A0A6L6U9Y3)
  uroporphyrinogen III + 4 H(+) = coproporphyrinogen III + 4 CO2 [RHEA:19865]

Sub-pathway: protoporphyrinogen-IX from coproporphyrinogen-III (AdoMet route)
Step 1 of 1: coproporphyrinogen dehydrogenase (EC 1.3.98.3). Genes: hemN (GN138_06995, A0A6L6U9K4)
  coproporphyrinogen III + 2 S-adenosyl-L-methionine = protoporphyrinogen IX + 2 5'-deoxyadenosine + 2 L-methionine + 2 CO2 [RHEA:15425]

Sub-pathway: protoporphyrin-IX from protoporphyrinogen-IX
Step 1 of 1. Genes: GN138_11035 (A0A6L6U9H1)
  protoporphyrinogen IX + 3 A = protoporphyrin IX + 3 AH2 [RHEA:62000]
